A KEGG organism pathway
Organism: Aliinostoc maniaoense TIOX60
The steps and any description are KEGG's general ones. This genome's genes are matched to them by orthology.
Only part of this genome's gene assignments is listed here.

[Reactions]
Cobalt-factor III => Cobalt-precorrin 4. S-Adenosyl-L-methionine + Cobalt-factor III + Reduced acceptor <=> S-Adenosyl-L-homocysteine + Cobalt-precorrin 4 + Acceptor (R11580, EC 2.1.1.272). Catalysed by cobalt-precorrin 5A hydrolase / cobalt-factor III methyltransferase / precorrin-3B C17-methyltransferase: cobJ (ACPZ3T_16420).
Cobalt-precorrin 5A => Cobalt-precorrin 5B. Cobalt-precorrin 5A + H2O <=> Cobalt-precorrin 5B + Acetaldehyde (R07772, EC 3.7.1.12). Catalysed by cobalt-precorrin 5A hydrolase / cobalt-factor III methyltransferase / precorrin-3B C17-methyltransferase: cobJ.
Cobalt-precorrin 5B => Cobalt-precorrin 6. Cobalt-precorrin 5B + S-Adenosyl-L-methionine <=> Cobalt-precorrin 6 + S-Adenosyl-L-homocysteine (R07773, EC 2.1.1.195). Catalysed by cobalt-precorrin-5B (C1)-methyltransferase: cbiD (ACPZ3T_19360).
Precorrin 3B => Precorrin 4. S-Adenosyl-L-methionine + Precorrin 3B <=> S-Adenosyl-L-homocysteine + Precorrin 4 (R05180, EC 2.1.1.131). Catalysed by cobalt-precorrin 5A hydrolase / cobalt-factor III methyltransferase / precorrin-3B C17-methyltransferase: cobJ.
L-Glutamate => L-Glutamyl-tRNA(Glu). tRNA(Glu) + L-Glutamate + ATP <=> L-Glutamyl-tRNA(Glu) + Diphosphate + AMP (R05578, EC 6.1.1.17). Catalysed by glutamyl-tRNA synthetase: gltX (ACPZ3T_06295).

The pathway described above: Porphyrin metabolism - Aliinostoc maniaoense TIOX60
KEGG pathway amat00860
Class: Metabolism > Metabolism of cofactors and vitamins
